Fatty acid biosynthesis in Indicator maculatus

Class: Lipid metabolism. Proteins placed by automatic annotation (unreviewed entries).

Member: 3-hydroxyacyl-[acyl-carrier-protein] dehydratase (EC 4.2.1.59); 3-oxoacyl-[acyl-carrier-protein] reductase (EC 1.1.1.100); beta-ketoacyl-[acyl-carrier-protein] synthase I (EC 2.3.1.41); [acyl-carrier-protein] S-malonyltransferase (EC 2.3.1.39); enoyl-[acyl-carrier-protein] reductase (NADPH, Re-specific) (EC 1.3.1.39); enoyl-[acyl-carrier-protein] reductase (EC 1.3.1.104); oleoyl-[acyl-carrier-protein] hydrolase (EC 3.1.2.14); [acyl-carrier-protein] S-acetyltransferase (EC 2.3.1.38). Genes: Fasn (INDMAC_R14611, A0A7L1GRZ1)
  a (3R)-hydroxyacyl-[ACP] = a (2E)-enoyl-[ACP] + H2O [RHEA:13097]
  (3R)-hydroxydecanoyl-[ACP] = (2E)-decenoyl-[ACP] + H2O [RHEA:41860]
  a (3R)-hydroxyacyl-[ACP] + NADP(+) = a 3-oxoacyl-[ACP] + NADPH + H(+) [RHEA:17397]
  a fatty acyl-[ACP] + malonyl-[ACP] + H(+) = a 3-oxoacyl-[ACP] + holo-[ACP] + CO2 [RHEA:22836]
  holo-[ACP] + malonyl-CoA = malonyl-[ACP] + CoA [RHEA:41792]
  dodecanoyl-[ACP] + malonyl-[ACP] + H(+) = 3-oxotetradecanoyl-[ACP] + holo-[ACP] + CO2 [RHEA:41884]
  octanoyl-[ACP] + malonyl-[ACP] + H(+) = 3-oxodecanoyl-[ACP] + holo-[ACP] + CO2 [RHEA:41852]
  hexanoyl-[ACP] + malonyl-[ACP] + H(+) = 3-oxooctanoyl-[ACP] + holo-[ACP] + CO2 [RHEA:41836]
  tetradecanoyl-[ACP] + malonyl-[ACP] + H(+) = 3-oxohexadecanoyl-[ACP] + holo-[ACP] + CO2 [RHEA:41900]
  decanoyl-[ACP] + malonyl-[ACP] + H(+) = 3-oxododecanoyl-[ACP] + holo-[ACP] + CO2 [RHEA:41868]
  butanoyl-[ACP] + malonyl-[ACP] + H(+) = 3-oxohexanoyl-[ACP] + holo-[ACP] + CO2 [RHEA:41820]
  a 2,3-saturated acyl-[ACP] + NADP(+) = a (2E)-enoyl-[ACP] + NADPH + H(+) [RHEA:22564]
  (3R)-hydroxyhexadecanoyl-[ACP] = (2E)-hexadecenoyl-[ACP] + H2O [RHEA:41908]
  (3R)-hydroxyoctanoyl-[ACP] = (2E)-octenoyl-[ACP] + H2O [RHEA:41844]
  3-oxohexadecanoyl-[ACP] + NADPH + H(+) = (3R)-hydroxyhexadecanoyl-[ACP] + NADP(+) [RHEA:41904]
  3-oxohexanoyl-[ACP] + NADPH + H(+) = (3R)-hydroxyhexanoyl-[ACP] + NADP(+) [RHEA:41824]
  hexadecanoyl-[ACP] + malonyl-[ACP] + H(+) = 3-oxooctadecanoyl-[ACP] + holo-[ACP] + CO2 [RHEA:41916]
  (2E)-butenoyl-[ACP] + NADPH + H(+) = butanoyl-[ACP] + NADP(+) [RHEA:41812]
  3-oxobutanoyl-[ACP] + NADPH + H(+) = (3R)-hydroxybutanoyl-[ACP] + NADP(+) [RHEA:41804]
  (3R)-hydroxydodecanoyl-[ACP] = (2E)-dodecenoyl-[ACP] + H2O [RHEA:41876]
  (3R)-hydroxytetradecanoyl-[ACP] = (2E)-tetradecenoyl-[ACP] + H2O [RHEA:41892]
  (3R)-hydroxyhexanoyl-[ACP] = (2E)-hexenoyl-[ACP] + H2O [RHEA:41828]
  3-oxodecanoyl-[ACP] + NADPH + H(+) = (3R)-hydroxydecanoyl-[ACP] + NADP(+) [RHEA:41856]
  3-oxooctanoyl-[ACP] + NADPH + H(+) = (3R)-hydroxyoctanoyl-[ACP] + NADP(+) [RHEA:41840]
  (3R)-hydroxybutanoyl-[ACP] = (2E)-butenoyl-[ACP] + H2O [RHEA:41808]
  (2E)-octenoyl-[ACP] + NADPH + H(+) = octanoyl-[ACP] + NADP(+) [RHEA:41848]
  (3R)-hydroxyoctadecanoyl-[ACP] = (2E)-octadecenoyl-[ACP] + H2O [RHEA:41924]
  (2E)-octadecenoyl-[ACP] + NADPH + H(+) = octadecanoyl-[ACP] + NADP(+) [RHEA:41928]
  acetyl-[ACP] + malonyl-[ACP] + H(+) = 3-oxobutanoyl-[ACP] + holo-[ACP] + CO2 [RHEA:41800]
  3-oxotetradecanoyl-[ACP] + NADPH + H(+) = (3R)-hydroxytetradecanoyl-[ACP] + NADP(+) [RHEA:41888]
  (2E)-decenoyl-[ACP] + NADPH + H(+) = decanoyl-[ACP] + NADP(+) [RHEA:41864]
  (2E)-dodecenoyl-[ACP] + NADPH + H(+) = dodecanoyl-[ACP] + NADP(+) [RHEA:41880]
  (2E)-hexenoyl-[ACP] + NADPH + H(+) = hexanoyl-[ACP] + NADP(+) [RHEA:41832]
  (2E)-hexadecenoyl-[ACP] + NADPH + H(+) = hexadecanoyl-[ACP] + NADP(+) [RHEA:41912]
  3-oxododecanoyl-[ACP] + NADPH + H(+) = (3R)-hydroxydodecanoyl-[ACP] + NADP(+) [RHEA:41872]
  (2E)-tetradecenoyl-[ACP] + NADPH + H(+) = tetradecanoyl-[ACP] + NADP(+) [RHEA:41896]
  tetradecanoyl-[ACP] + H2O = tetradecanoate + holo-[ACP] + H(+) [RHEA:30123]
  3-oxooctadecanoyl-[ACP] + NADPH + H(+) = (3R)-hydroxyoctadecanoyl-[ACP] + NADP(+) [RHEA:41920]
  holo-[ACP] + acetyl-CoA = acetyl-[ACP] + CoA [RHEA:41788]
  hexadecanoyl-[ACP] + H2O = hexadecanoate + holo-[ACP] + H(+) [RHEA:41932]
Member: [acyl-carrier-protein] S-malonyltransferase (EC 2.3.1.39). Genes: Mcat (INDMAC_R13422, A0A7L1GSV3), Dep5 (INDMAC_R10014, A0A7L1H280)
  holo-[ACP] + malonyl-CoA = malonyl-[ACP] + CoA [RHEA:41792]
Member: very-long-chain (3R)-3-hydroxyacyl-CoA dehydratase (EC 4.2.1.134). Genes: Hacd1 (INDMAC_R01258, A0A7L1FZW6), Hacd3 (INDMAC_R10683, A0A7L1G196), Hacd4 (INDMAC_R04018, A0A7L1GR26), Hacd2 (INDMAC_R04587, A0A7L1GSH4)
  a very-long-chain (3R)-3-hydroxyacyl-CoA = a very-long-chain (2E)-enoyl-CoA + H2O [RHEA:45812]
  (3R)-hydroxyhexadecanoyl-CoA = (2E)-hexadecenoyl-CoA + H2O [RHEA:39159]
